# Cell cycle organisation > DNA replication > telomere replication > telomeric dsDNA-binding protein

Organism: Coffea canephora
Source: MapMan bin assignment (PLAZA 5.0)

Genes assigned to this bin (7):
Cc00_g25540, Cc01_g13040, Cc01_g15290, Cc02_g07660, Cc05_g09830, Cc06_g04060, Cc06_g16670

Identifier: 13.2.5.3
Parent bin: Cell cycle organisation > DNA replication > telomere replication
